AGORA2 Pseudomonas mendocina EGD AQ5: Citric acid cycle
Organism: Pseudomonas mendocina EGD AQ5
22 reactions and 19 genes.
Reactions are grouped by the subsystem they have in other AGORA2 strains.

1. aconitase (half-reaction A, Citrate hydro-lyase), EC 4.2.1.3
   Citrate <=> cis-Aconitate + Water  (cytoplasm)
   Genes: O203_RS38675 or (O203_RS38675 and O203_RS47465)

2. aconitase (half-reaction B, Isocitrate hydro-lyase), EC 4.2.1.3
   cis-Aconitate + Water <=> Isocitrate  (cytoplasm)
   Genes: O203_RS38675 or (O203_RS38675 and O203_RS47465)

3. isocitrate dehydrogenase NAD irreversible
   Isocitrate + Nicotinamide adenine dinucleotide => 2-Oxoglutarate + Carbon dioxide + Nicotinamide adenine dinucleotide - reduced  (cytoplasm)

4. isocitrate dehydrogenase (NADP), EC 1.1.1.42
   Isocitrate + Nicotinamide adenine dinucleotide phosphate <=> 2-Oxoglutarate + Carbon dioxide + Nicotinamide adenine dinucleotide phosphate - reduced  (cytoplasm)

5. 2-oxoglutarate dehydrogenase, EC 1.2.4.2
   2-Oxoglutarate + proton + Thiamine diphosphate => 3-Carboxy-1-hydroxypropyl-ThPP + Carbon dioxide  (cytoplasm)
   Genes: O203_RS36540

6. 3-Carboxy-1-hydroxypropyl-ThPP:lipoamide, EC 1.2.4.2
   3-Carboxy-1-hydroxypropyl-ThPP + lipoamide <=> S-Succinyldihydrolipoamide + Thiamine diphosphate  (cytoplasm)
   Genes: O203_RS36540

7. Isocitrate lyase, EC 4.1.3.1
   Isocitrate => glyoxylate + Succinate  (cytoplasm)
   Genes: O203_RS38175

8. succinate dehydrogenase, EC 1.3.5.2
   Flavin adenine dinucleotide oxidized + Succinate <=> Flavin adenine dinucleotide reduced + Fumarate  (cytoplasm)
   Genes: O203_RS36520 or O203_RS36525 or (unknown gene and O203_RS36530 and O203_RS36535)

9. fumarate reductase, EC 1.3.99.1
   Fumarate + Menaquinol 8 => Menaquinone 8 + Succinate  (cytoplasm)
   Genes: O203_RS36530 or unknown genes and O203_RS36525 and O203_RS36520 and unknown genes or (O203_RS36530 and O203_RS36535)

10. Malate dehydrogenase (menaquinone 8 as acceptor), EC 1.1.5.4
   L-malate + Menaquinone 8 => Menaquinol 8 + Oxaloacetate  (cytoplasm)
   Genes: O203_RS42535 or O203_RS39530

11. Malate Dehydrogenase, EC 1.1.1.299, 1.1.1.37
   L-malate + Nicotinamide adenine dinucleotide <=> proton + Nicotinamide adenine dinucleotide - reduced + Oxaloacetate  (cytoplasm)
   Genes: O203_RS26850

12. Oxaloacetate synthase, reversible, EC 2.3.3.1, 2.3.3.3, 4.1.3.7
   Citrate + Coenzyme A + proton <=> Acetyl-CoA + Water + Oxaloacetate  (cytoplasm)
   Genes: O203_RS36515

13. phosphoenolpyruvate carboxykinase, EC 4.1.1.49
   ATP + Oxaloacetate => ADP + Carbon dioxide + Phosphoenolpyruvate  (cytoplasm)
   Genes: O203_RS27635

14. succinate dehydrogenase (irreversible), EC 1.3.5.2
   Ubiquinone-8 + Succinate => Fumarate + Ubiquinol-8  (cytoplasm)
   Genes: O203_RS36530 or (unknown gene and O203_RS36520 and unknown gene and O203_RS36525 and unknown genes or (O203_RS36530 and O203_RS36535)

15. fumarate reductase, EC 1.3.99.1
   2-Demethylmenaquinol 8 + Fumarate => 2-Demethylmenaquinone 8 + Succinate  (cytoplasm)
   Genes: O203_RS36530 or (O203_RS36525 and unknown gene and O203_RS36520 and unknown genes or (O203_RS36535 and O203_RS36530)

16. succinyl-CoA synthetase (ADP-forming), EC 6.2.1.5
   ATP + Coenzyme A + Succinate <=> ADP + hydrogenphosphate + Succinyl-CoA  (cytoplasm)
   Genes: O203_RS36555 and O203_RS36560

17. succinyl-CoA:enzyme N6-(dihydrolipoyl)lysine S-succinyltransferase, irreversible
   dihydrolipoamide + Succinyl-CoA => S-Succinyldihydrolipoamide + Coenzyme A  (cytoplasm)
   Genes: O203_RS36545

18. fumarate reductase, EC 1.3.99.1
   Fumarate + Ubiquinol-8 => Ubiquinone-8 + Succinate  (cytoplasm)

19. Fumarase, EC 4.2.1.2
   Fumarate + Water <=> L-malate  (cytoplasm)
   Genes: O203_RS45005 or O203_RS30130 or O203_RS34315

20. (S)-Malate:FAD oxidoreductase, irreversible
   Flavin adenine dinucleotide oxidized + L-malate => Flavin adenine dinucleotide reduced + Oxaloacetate  (cytoplasm)
   Genes: O203_RS39530 or O203_RS42535

21. Malate dehydrogenase (ubiquinone 8 as acceptor), EC 1.1.5.4
   L-malate + Ubiquinone-8 => Oxaloacetate + Ubiquinol-8  (cytoplasm)
   Genes: O203_RS39530 or O203_RS42535

22. succinate dehyrdogenase, EC 1.3.99.1
   Flavin adenine dinucleotide reduced + Ubiquinone-8 <=> Flavin adenine dinucleotide oxidized + Ubiquinol-8  (cytoplasm)
   Genes: (O203_RS36530 and O203_RS36535) or O203_RS36520 or O203_RS36525

Genes: O203_RS36540, O203_RS38675, O203_RS47465, O203_RS36530, O203_RS36525, O203_RS36520, O203_RS36535, O203_RS45005, O203_RS30130, O203_RS34315, O203_RS38175, O203_RS39530, O203_RS42535, O203_RS26850, O203_RS36515, O203_RS27635, O203_RS36555, O203_RS36560, O203_RS36545